Organism: Lolium perenne
Source: MapMan bin assignment (PLAZA 5.0)

Genes assigned to this bin (1):
- V3.Lp_chr5_0G17232

MapMan bin: Protein biosynthesis > organelle machinery > plastidial ribosome > large ribosomal subunit proteome > component psRPL22
Identifier: 17.7.2.1.20
Parent bin: Protein biosynthesis > organelle machinery > plastidial ribosome > large ribosomal subunit proteome
